flavonoid biosynthesis (in equisetum)

Organism: Prunus persica
Source: PpersicaCyc enzyme list, placed on PMN pathways by enzyme name (computationally predicted pathway/genome database)

Identifier: PWY-6787
Pathway class: Flavonoid Biosynthesis
Evidence in the reference record: computational

Summary (from the reference record of this pathway):
Flavonoids are secondary metabolites formed from phenylpropanoid and fatty acid derivatives and have important functions, acting as UV-B protectors [PMID 11724379], attractors of pollinators and seed dispersers, insect feeding attractors, anti-feedants, signal molecules in legume-rhizobium bacteria interactions [PMID 3738520], and fungicides. Flavonoids have also received a lot of attention due to their effect of human health. In some plant species, flavonoids are required for fertility, but this is not the case in Arabidopsis [PMID 8672888]. Biosynthesis is thought to occur in the cytoplasm through enzymes that are associated with the endoplasmatic reticulum membranes [PMID 3321063] where the enzymes form a large, macromolecular complex [PMID 10536025]. The structure of the major flavonoids in Arabidopsis have recently been described [PMID 10514319]. Under greenhouse conditions, only kaempferol glycosides accumulate in Arabidopsis. With higher UV exposure, quercetin metabolites can be detected as well [PMID 10514319]. Most flavonoids accumulate in the vacuole, the cuticular wax and in the cell wall [PMID 10975502]. Flavonoids are secondary metabolites formed from phenylpropanoid and fatty acid derivatives and have important functions, acting as UV-B protectors [PMID 11724379], attractors of pollinators and seed dispersers, insect feeding attractors, anti-feedants, signal molecules in legume-rhizobium bacteria interactions [PMID 3738520], and fungicides. Flavonoids have also received a lot of attention due to their effect of human health. In some plant species, flavonoids are required for fertility, but this is not the case in Arabidopsis [PMID 8672888]. Biosynthesis is thought to occur in the cytoplasm through enzymes that are associated with the endoplasmic reticulum membranes [PMID 3321063] where the enzymes form a large, macromolecular complex [PMID 10536025]. The structure of the major flavonoids in Arabidopsis have recently been described [PMID 10514319]. Under greenhouse conditions, only kaempferol glycosides accumulate in Arabidopsis. With higher UV exposure, quercetin metabolites can be detected as well [PMID 10514319]. Most flavonoids accumulate in the vacuole, the cuticular wax and in the cell wall [PMID 10975502]. Flavonoids constitute a relatively diverse family of aromatic molecules that are derived from Phenylalanine and malonyl-coenzyme A (CoA; via the fatty acidic pathway). [PMID 11402179] There are six major subgroups found in most higher plants: the chalcones, flavones, flavonols, flavandiols, anthocyanins, and condensed tannins (proanthocyanidins); a seventh group, the aurones, are not ubiquitos. Isoflavonoids are found mostly in legumes but also in a small number of non-legume plants and another specialized form of flavonoids, the phlobaphenes (monomers: 3-deoxyanthocyanins), have been detected in only a few species so far. Stilbenes, closely related to flavonoids, are synthesized by yet another group of unrelated species. About this pathway Equisetum arvense L (horsetail) grows in moist areas of temperate regions. The shoot has high levels of silicate and has been traditionally used as a cleansing agent. It is also used for a wide range of medicinal uses as it has a number of secondary metabolites that are bioactive agents[PMID 21301385]. The infertile shoots posses high levels of flavonoids, caffeic esters and complex glucosides. The fertile portion or the sporophyte lacks flavonoids. The equisetum flavonoids were shown to have antioxidant, germination-inhibitory and hepatoprotective effects [PMID 20170379], [PMID 20011829]. The protoflavones; protoapigenin and protogenkwaninare are promising anticarcinogenic agents. This pathway shows the flavonoid biosynthesis in infertile shoots of horsetail. 2-oxoglutarate-dependent dioxygenases convert flavonones, like NAR or eriodictyol, to flavones, dihydroflavonols and flavonols. The expression of flavone synthase I was demonstrated for the first time to occur in a plant taxon outside of Apiaceae [PMID 21353683].

Steps:
1. 3 H+ + (E)-4-coumaroyl-CoA + 3 malonyl-CoA => naringenin chalcone + 3 CO2 + 4 coenzyme A (EC 2.3.1.74; NARINGENIN-CHALCONE-SYNTHASE-RXN)
   enzyme: naringenin-chalcone synthase, encoded by Prupe.1G002900, Prupe.1G003000, Prupe.4G252800, Prupe.I005700, Prupe.I005800
2. naringenin chalcone => (2S)-naringenin (EC 5.5.1.6; APIGNAR-RXN)
   enzyme: Chalcone isomerase, encoded by Prupe.2G263900, Prupe.2G225200, Prupe.8G240100, Prupe.4G153500, Prupe.1G403200
3. (2S)-naringenin + dioxygen + NADPH => (2S)-eriodictyol + NADP+ + H2O (EC 1.14.14.82; RXN-7652)
   enzyme: flavonoid 3'-monooxygenase, encoded by Prupe.5G207500, Prupe.5G203600, Prupe.5G129900, Prupe.2G194200, Prupe.7G197500, Prupe.8G008200, Prupe.7G198000, Prupe.7G197700, Prupe.7G198200, Prupe.7G198300, Prupe.3G039300, Prupe.7G197900, Prupe.7G198100, Prupe.1G288900, Prupe.1G226500
4. (2S)-eriodictyol + dioxygen + 2-oxoglutarate => (+)-taxifolin + CO2 + succinate (EC 1.14.11.9; RXN-7775)
   no enzyme is linked to this step in the database
5. (+)-taxifolin + 2-oxoglutarate + dioxygen => quercetin + succinate + CO2 + H2O (EC 1.14.20.6; RXN-527)
   enzyme: Flavonol synthase, encoded by Prupe.1G502300, Prupe.2G008200, Prupe.2G008000, Prupe.1G502700, Prupe.2G250900, Prupe.1G502500, Prupe.8G112300, Prupe.1G502800, Prupe.I003900
   enzyme: quercetin synthase, encoded by Prupe.8G011300
6. H+ + (2S)-eriodictyol + NADPH + dioxygen => (2S)-dihydrotricetin + NADP+ + H2O (EC 1.14.13.88; RXN-7921)
   no enzyme is linked to this step in the database
   follows step 3
7. (2S)-eriodictyol + 2-oxoglutarate + dioxygen => luteolin + succinate + CO2 + H2O (EC 1.14.11.22; RXN-7687)
   no enzyme is linked to this step in the database
   follows step 3
8. (2S)-naringenin + 2-oxoglutarate + dioxygen => (+)-dihydrokaempferol + succinate + CO2 (EC 1.14.11.9; NARINGENIN-3-DIOXYGENASE-RXN)
   no enzyme is linked to this step in the database
   follows step 2
9. (+)-dihydrokaempferol + 2-oxoglutarate + dioxygen => kaempferol + succinate + CO2 + H2O + H+ (EC 1.14.11.23; RXN1F-93)
   enzyme: Flavonol synthase, encoded by Prupe.1G502300, Prupe.2G008200, Prupe.2G008000, Prupe.1G502700, Prupe.2G250900, Prupe.1G502500, Prupe.8G112300, Prupe.1G502800, Prupe.I003900
10. (2S)-naringenin + 2-oxoglutarate + dioxygen => apigenin + succinate + CO2 + H2O + H+ (EC 1.14.11.22; RXN-7686)
   no enzyme is linked to this step in the database
   follows step 2

Genes (35): Prupe.1G002900, Prupe.1G003000, Prupe.4G252800, Prupe.I005700, Prupe.I005800, Prupe.2G263900, Prupe.2G225200, Prupe.8G240100, Prupe.4G153500, Prupe.1G403200, Prupe.5G207500, Prupe.5G203600, Prupe.5G129900, Prupe.2G194200, Prupe.7G197500, Prupe.8G008200, Prupe.7G198000, Prupe.7G197700, Prupe.7G198200, Prupe.7G198300, Prupe.3G039300, Prupe.7G197900, Prupe.7G198100, Prupe.1G288900, Prupe.1G226500, Prupe.1G502300, Prupe.2G008200, Prupe.2G008000, Prupe.1G502700, Prupe.2G250900, Prupe.1G502500, Prupe.8G011300, Prupe.8G112300, Prupe.1G502800, Prupe.I003900
